Organism: Citrus clementina
Source: MapMan bin assignment (PLAZA 5.0)

Genes assigned to this bin (1):
- LOC18048470 (DNA-(apurinic or apyrimidinic site) lyase)

MapMan bin: DNA damage response > base excision repair (BER) > apurinic/apyrimidinic (AP) endonuclease activities > AP-endonuclease (APE1)
Identifier: 14.5.10.1
Parent bin: DNA damage response > base excision repair (BER) > apurinic/apyrimidinic (AP) endonuclease activities
